Pathway: Cationic antimicrobial peptide (CAMP) resistance - Virgibacillus sp. 6R
KEGG pathway vig01503
Organism: Virgibacillus sp. 6R (Prokaryotes > Bacteria > Bacilli > Virgibacillus)
Genes are placed on KEGG's reference pathway by orthology. The organism may not use every step.
Class: Human Diseases > Drug resistance: antimicrobial

[Interactions and regulation (reference wiring, genes placed by orthology)]
- BKP57_08110 [acrA] binds BKP57_08105 [acrB].

[Genes]
- BKP57_01450: hypothetical protein [K01448; EC 3.5.1.28]
- BKP57_08955: hypothetical protein [K01448; EC 3.5.1.28]
- BKP57_09145: N-acetylmuramoyl-L-alanine amidase [K01448; EC 3.5.1.28]
- BKP57_10720: hypothetical protein [K01448; EC 3.5.1.28]
- BKP57_11870: N-acetylmuramoyl-L-alanine amidase CwlD [K01448; EC 3.5.1.28]
- BKP57_13475: hypothetical protein [K01448; EC 3.5.1.28]
- BKP57_20540: hypothetical protein [K01448; EC 3.5.1.28]
- BKP57_04150: serine protease [K04771; EC 3.4.21.107]
- BKP57_19065: serine protease [K04771; EC 3.4.21.107]
- BKP57_08110: efflux transporter periplasmic adaptor subunit [K03585]
- BKP57_08105: acriflavin resistance protein [K18138]
